5-phospho-alpha-D-ribose 1-diphosphate biosynthesis in Leptospira alexanderi serovar Manhao 3 str. L 60

Class: Metabolic intermediate biosynthesis. Proteins placed by automatic annotation (unreviewed entries).

Sub-pathway: 5-phospho-alpha-D-ribose 1-diphosphate from D-ribose 5-phosphate (route I)
Step 1 of 1: ribose-phosphate diphosphokinase (EC 2.7.6.1). Genes: prs (LEP1GSC062_2084, V6ID27)
  D-ribose 5-phosphate + ATP = 5-phospho-alpha-D-ribose 1-diphosphate + AMP + H(+) [RHEA:15609]
